Organism: Thermoactinomyces mirandus. Proteins placed by automatic annotation (unreviewed entries).

Sub-pathway: formate from pyruvate
Step 1 of 1: formate C-acetyltransferase (EC 2.3.1.54). Genes: pflB (H2C83_04680, A0A7W2AQL2)
  formate + acetyl-CoA = pyruvate + CoA [RHEA:11844]

Pathway: pyruvate fermentation (fermentation) in Thermoactinomyces mirandus.
